A KEGG organism pathway
Organism: Ornithinimicrobium sp. INDO-MA30-4 (Prokaryotes > Bacteria > Actinomycetota > Ornithinimicrobium)
The steps and any description are KEGG's general ones. This genome's genes are matched to them by orthology.
Only part of this genome's gene assignments is listed here.

## Reactions
L-Glutamine => Carbamoyl phosphate. 2 ATP + L-Glutamine + HCO3- + H2O <=> 2 ADP + Orthophosphate + L-Glutamate + Carbamoyl phosphate (R00575, EC 6.3.5.5). Catalysed by carbamoyl-phosphate synthase small subunit: carA (L0A91_03410).
L-Glutamate <=> Ammonia. L-Glutamate + NADP+ + H2O <=> 2-Oxoglutarate + Ammonia + NADPH + H+ (R00248, EC 1.4.1.4). Catalysed by glutamate dehydrogenase (NADP+): gdhA (L0A91_05020).
L-Glutamine => Ammonia. L-Glutamine + H2O <=> L-Glutamate + Ammonia (R00256, EC 3.5.1.2, 6.3.5.5). Catalysed by carbamoyl-phosphate synthase small subunit: carA; phosphoribosylformylglycinamidine synthase subunit PurQ / glutaminase: purQ (L0A91_15055).
Urea => Ammonia + HCO3-. Urea + 2 H2O <=> HCO3- + 2 Ammonia (R13420, EC 3.5.1.5). Catalysed by urease subunit gamma/beta: ureA (L0A91_14545).
2-Oxoglutarate => L-Glutamate. L-Alanine + 2-Oxoglutarate <=> Pyruvate + L-Glutamate (R00258, EC 2.6.1.2). Catalysed by alanine-synthesizing transaminase: L0A91_07560.

The pathway described above: Arginine biosynthesis - Ornithinimicrobium sp. INDO-MA30-4
KEGG pathway ord00220
Class: Metabolism > Amino acid metabolism
